Pathway: Porphyrin metabolism - Paracoccus ferrooxidans
KEGG pathway pfeo00860
Organism: Paracoccus ferrooxidans (Prokaryotes > Bacteria > Alphaproteobacteria > Paracoccus)
Projected from a reference pathway through KEGG orthologs, so not all of it need apply to this organism.
Class: Metabolism > Metabolism of cofactors and vitamins

Porphyrins are a group of chemical compounds with the backbone ring structure consisting of four linked pyrrole units. Metal complexes of porphyrins, as well as those of corrinoids with the one-carbon shorter ring structure, play important biological roles. They include iron-containing heme, magnesium-containing chlorophyll, nickel-containing coenzyme F430 and cobalt-containing cobamide (such as vitamin B12 coenzyme) as shown in this map.

## Cobalamin biosynthesis, aerobic, uroporphyrinogen III => precorrin 2 => cobyrinate a,c-diamide (module M00925, complete in this genome)
(1) Uroporphyrinogen III => Precorrin 2. 2 S-Adenosyl-L-methionine + Uroporphyrinogen III <=> 2 S-Adenosyl-L-homocysteine + Precorrin 2 (R03194, EC 2.1.1.107). Catalysed by uroporphyrin-III C-methyltransferase: cobA (E3U26_09595), cobA (E3U26_09945).
(2) Precorrin 2 => Precorrin 3A. S-Adenosyl-L-methionine + Precorrin 2 <=> S-Adenosyl-L-homocysteine + Precorrin 3A + H+ (R03948, EC 2.1.1.130). Catalysed by precorrin-2/cobalt-factor-2 C20-methyltransferase: E3U26_09700.
(3) Precorrin 3A => Precorrin 3B. Precorrin 3A + Oxygen + NADH + H+ <=> Precorrin 3B + NAD+ + H2O (R05217, EC 1.14.13.83). Catalysed by precorrin-3B synthase: E3U26_09710.
(4) Precorrin 3B => Precorrin 4. S-Adenosyl-L-methionine + Precorrin 3B <=> S-Adenosyl-L-homocysteine + Precorrin 4 (R05180, EC 2.1.1.131). Catalysed by precorrin-3B C17-methyltransferase / cobalt-factor III methyltransferase: cobJ (E3U26_09695).
(5) Precorrin 4 => Precorrin 5. S-Adenosyl-L-methionine + Precorrin 4 <=> S-Adenosyl-L-homocysteine + Precorrin 5 (R05181, EC 2.1.1.133). Catalysed by precorrin-4/cobalt-precorrin-4 C11-methyltransferase: cobM (E3U26_09675).
(6) Precorrin 5 => Precorrin 6X. Precorrin 6X + Acetate + S-Adenosyl-L-homocysteine <=> Precorrin 5 + S-Adenosyl-L-methionine + H2O (R05219, EC 2.1.1.152). Catalysed by precorrin-6A synthase: E3U26_09665.
(7) Precorrin 6X => Precorrin 6Y. Precorrin 6Y + NADP+ <=> Precorrin 6X + NADPH + H+ (R05150, EC 1.3.1.54). Catalysed by precorrin-6A/cobalt-precorrin-6A reductase: E3U26_09690.
(8) Precorrin 6Y => Precorrin 8X. 2 S-Adenosyl-L-methionine + Precorrin 6Y <=> 2 S-Adenosyl-L-homocysteine + Precorrin 8X + CO2 (R05149, EC 2.1.1.132). Catalysed by precorrin-6B C5,15-methyltransferase / cobalt-precorrin-6B C5,C15-methyltransferase: cbiE (E3U26_09685).
(9) Precorrin 8X <=> Hydrogenobyrinate (R05177, EC 5.4.99.61). Catalysed by precorrin-8X/cobalt-precorrin-8 methylmutase: E3U26_09705.
(10) Hydrogenobyrinate => Hydrogenobyrinate a,c diamide. Hydrogenobyrinate + 2 L-Glutamine + 2 ATP + 2 H2O <=> Hydrogenobyrinate a,c diamide + 2 Orthophosphate + 2 L-Glutamate + 2 ADP (R05224, EC 6.3.5.9). Catalysed by cobyrinic acid a,c-diamide synthase: E3U26_09670.
(11) Hydrogenobyrinate a,c diamide => Cob(II)yrinate a,c diamide. Hydrogenobyrinate a,c diamide + Cobalt ion + ATP + H2O <=> Cob(II)yrinate a,c diamide + Orthophosphate + ADP + H+ (R05227, EC 6.6.1.2). Catalysed by cobaltochelatase CobN: cobN (E3U26_09715); cobaltochelatase CobS: cobS (E3U26_11245); cobaltochelatase CobT: cobT (E3U26_11230).

## Cobalamin biosynthesis, cobyrinate a,c-diamide => cobalamin (module M00122, complete in this genome)
(1) Cob(II)yrinate a,c diamide => Adenosyl cobyrinate a,c diamide. 2 ATP + 2 Cob(II)yrinate a,c diamide + [Reduced NADPH---hemoprotein reductase] <=> 2 Triphosphate + 2 Adenosyl cobyrinate a,c diamide + [Oxidized NADPH---hemoprotein reductase] (R12184, EC 2.5.1.17). Catalysed by cob(I)alamin adenosyltransferase: E3U26_09630; cob(I)alamin adenosyltransferase: cobO (E3U26_09730).
(2) Adenosyl cobyrinate a,c diamide => Adenosyl cobyrinate hexaamide. Adenosyl cobyrinate a,c diamide + 4 L-Glutamine + 4 ATP + 4 H2O <=> Adenosyl cobyrinate hexaamide + 4 L-Glutamate + 4 Orthophosphate + 4 ADP (R05225, EC 6.3.5.10). Catalysed by adenosylcobyric acid synthase: E3U26_23570.
(3) Adenosyl cobyrinate hexaamide => Adenosyl cobinamide. ATP + Adenosyl cobyrinate hexaamide + (R)-1-Aminopropan-2-ol <=> ADP + Orthophosphate + Adenosyl cobinamide (R07302, EC 6.3.1.10). Catalysed by cobalamin biosynthesis protein CobC: E3U26_11185; adenosylcobinamide-phosphate synthase: cobD (E3U26_04020).
(4) Adenosyl cobinamide => Adenosyl cobinamide phosphate. Adenosyl cobinamide + ATP <=> Adenosyl cobinamide phosphate + ADP (R05221, EC 2.7.1.156). Catalysed by adenosylcobinamide kinase / adenosylcobinamide-phosphate guanylyltransferase: cobU (E3U26_03095). Alternatively: Adenosyl cobinamide + GTP <=> Adenosyl cobinamide phosphate + GDP (R06558, EC 2.7.1.156). Catalysed by adenosylcobinamide kinase / adenosylcobinamide-phosphate guanylyltransferase: cobU.
* Alternative to steps 3-4: Adenosyl cobyrinate hexaamide => Adenosyl cobinamide phosphate. Adenosyl cobyrinate hexaamide + D-1-Aminopropan-2-ol O-phosphate + ATP <=> Adenosyl cobinamide phosphate + ADP + Orthophosphate (R06529, EC 6.3.1.10). Catalysed by cobalamin biosynthesis protein CobC: E3U26_11185; adenosylcobinamide-phosphate synthase: cobD.
(5) Adenosyl cobinamide phosphate => Adenosine-GDP-cobinamide. Adenosyl cobinamide phosphate + GTP <=> Adenosine-GDP-cobinamide + Diphosphate (R05222, EC 2.7.7.62). Catalysed by adenosylcobinamide kinase / adenosylcobinamide-phosphate guanylyltransferase: cobU.
(6) New starting compound: Dimethylbenzimidazole => N1-(5-Phospho-alpha-D-ribosyl)-5,6-dimethylbenzimidazole. Nicotinate D-ribonucleotide + Dimethylbenzimidazole <=> Nicotinate + N1-(5-Phospho-alpha-D-ribosyl)-5,6-dimethylbenzimidazole + H+ (R04148, EC 2.4.2.21). Catalysed by nicotinate-nucleotide--dimethylbenzimidazole phosphoribosyltransferase: cobT (E3U26_03090).
(7) N1-(5-Phospho-alpha-D-ribosyl)-5,6-dimethylbenzimidazole => alpha-Ribazole. N1-(5-Phospho-alpha-D-ribosyl)-5,6-dimethylbenzimidazole + H2O <=> alpha-Ribazole + Orthophosphate (R04594, EC 3.1.3.73). Catalysed by alpha-ribazole phosphatase: E3U26_04015.
(8) Adenosine-GDP-cobinamide + alpha-Ribazole => Cobamide coenzyme. Cobamide coenzyme + GMP <=> Adenosine-GDP-cobinamide + alpha-Ribazole (R05223, EC 2.7.8.26). Catalysed by adenosylcobinamide-GDP ribazoletransferase: cobS (E3U26_03085).

## Cobalamin biosynthesis, anaerobic, uroporphyrinogen III => sirohydrochlorin => cobyrinate a,c-diamide (module M00924, partly present)
(1) Uroporphyrinogen III => Precorrin 2. Reaction R03194 (cobA), as in step 1 of module M00925.
(2) Precorrin 2 => Sirohydrochlorin. Reaction R03947. No gene is listed for this step.
(3) Sirohydrochlorin => Cobalt-sirohydrochlorin. Reaction R05807. No gene is listed for this step.
(4) Cobalt-sirohydrochlorin => Cobalt-factor III. Cobalt-sirohydrochlorin + S-Adenosyl-L-methionine <=> Cobalt-factor III + S-Adenosyl-L-homocysteine (R05808, EC 2.1.1.151). Catalysed by precorrin-2/cobalt-factor-2 C20-methyltransferase: E3U26_09700.
(5) Cobalt-factor III => Cobalt-precorrin 4. S-Adenosyl-L-methionine + Cobalt-factor III + Reduced acceptor <=> S-Adenosyl-L-homocysteine + Cobalt-precorrin 4 + Acceptor (R11580, EC 2.1.1.272). Catalysed by precorrin-3B C17-methyltransferase / cobalt-factor III methyltransferase: cobJ.
(6) Cobalt-precorrin 4 => Cobalt-precorrin 5A. Cobalt-precorrin 4 + S-Adenosyl-L-methionine <=> Cobalt-precorrin 5A + S-Adenosyl-L-homocysteine (R05810, EC 2.1.1.271). Catalysed by precorrin-4/cobalt-precorrin-4 C11-methyltransferase: cobM.
(7) Cobalt-precorrin 5A => Cobalt-precorrin 5B. Cobalt-precorrin 5A + H2O <=> Cobalt-precorrin 5B + Acetaldehyde (R07772, EC 3.7.1.12). Catalysed by cobalt-precorrin 5A hydrolase: E3U26_09680.
(8) Cobalt-precorrin 5B => Cobalt-precorrin 6. Reaction R07773. No gene is listed for this step.
(9) Cobalt-precorrin 6 => Cobalt-dihydro-precorrin 6. Cobalt-precorrin 6 + NADH + H+ <=> Cobalt-dihydro-precorrin 6 + NAD+ (R05812, EC 1.3.1.106). Catalysed by precorrin-6A/cobalt-precorrin-6A reductase: E3U26_09690.
(10) Cobalt-dihydro-precorrin 6 => Cobalt-precorrin 7. Cobalt-dihydro-precorrin 6 + S-Adenosyl-L-methionine <=> Cobalt-precorrin 7 + S-Adenosyl-L-homocysteine + CO2 (R07774, EC 2.1.1.196). Catalysed by precorrin-6B C5,15-methyltransferase / cobalt-precorrin-6B C5,C15-methyltransferase: cbiE.
(11) Cobalt-precorrin 7 => Cobalt-precorrin 8. Cobalt-precorrin 7 + S-Adenosyl-L-methionine <=> Cobalt-precorrin 8 + S-Adenosyl-L-homocysteine (R07775, EC 2.1.1.289). Catalysed by precorrin-6B C5,15-methyltransferase / cobalt-precorrin-6B C5,C15-methyltransferase: cbiE.
(12) Cobalt-precorrin 8 <=> Cobyrinate (R05814, EC 5.4.99.60). Catalysed by precorrin-8X/cobalt-precorrin-8 methylmutase: E3U26_09705.
(13) Cobyrinate => Cob(II)yrinate a,c diamide. Cobyrinate + 2 L-Glutamine + 2 ATP + 2 H2O <=> Cob(II)yrinate a,c diamide + 2 L-Glutamate + 2 ADP + 2 Orthophosphate (R05815, EC 6.3.5.11). Catalysed by cobyrinic acid a,c-diamide synthase: E3U26_09670.

## Heme biosynthesis, plants and bacteria, glutamate => heme (module M00121, partly present)
(1) L-Glutamate => L-Glutamyl-tRNA(Glu). tRNA(Glu) + L-Glutamate + ATP <=> L-Glutamyl-tRNA(Glu) + Diphosphate + AMP (R05578, EC 6.1.1.17). Catalysed by glutamyl-tRNA synthetase: E3U26_11955, E3U26_23550.
(2) L-Glutamyl-tRNA(Glu) => (S)-4-Amino-5-oxopentanoate. Reaction R04109. No gene is listed for this step.
(3) (S)-4-Amino-5-oxopentanoate => 5-Aminolevulinate. Reaction R02272. No gene is listed for this step.
(4) 5-Aminolevulinate => Porphobilinogen. 2 5-Aminolevulinate <=> Porphobilinogen + 2 H2O (R00036, EC 4.2.1.24). Catalysed by porphobilinogen synthase: hemB (E3U26_00980).
(5) Porphobilinogen => Hydroxymethylbilane. 4 Porphobilinogen + H2O <=> Hydroxymethylbilane + 4 Ammonia (R00084, EC 2.5.1.61). Catalysed by hydroxymethylbilane synthase: hemC (E3U26_04025).
(6) Hydroxymethylbilane => Uroporphyrinogen III. Hydroxymethylbilane <=> Uroporphyrinogen III + H2O (R03165, EC 4.2.1.75). Catalysed by uroporphyrinogen-III synthase: E3U26_00870.
(7) Uroporphyrinogen III => Coproporphyrinogen III. Uroporphyrinogen III <=> Coproporphyrinogen III + 4 CO2 (R03197, EC 4.1.1.37). Catalysed by uroporphyrinogen decarboxylase: E3U26_04030.
(8) Coproporphyrinogen III => Protoporphyrinogen IX. Coproporphyrinogen III + Oxygen <=> Protoporphyrinogen IX + 2 CO2 + 2 H2O (R03220, EC 1.3.3.3). Catalysed by coproporphyrinogen III oxidase: hemF (E3U26_02375). Alternatively: Coproporphyrinogen III + 2 S-Adenosyl-L-methionine <=> Protoporphyrinogen IX + 2 CO2 + 2 L-Methionine + 2 5'-Deoxyadenosine (R06895, EC 1.3.98.3). Catalysed by oxygen-independent coproporphyrinogen III oxidase: hemN (E3U26_20205).
(9) Protoporphyrinogen IX => Protoporphyrin. Protoporphyrinogen IX + 3 Acceptor <=> Protoporphyrin + 3 Reduced acceptor (R12605, EC 1.3.99.-). Catalysed by protoporphyrinogen IX oxidase: E3U26_08285.
(10) Protoporphyrin => Heme. Protoporphyrin + Fe2+ <=> Heme + 2 H+ (R00310, EC 4.98.1.1). Catalysed by protoporphyrin/coproporphyrin ferrochelatase: E3U26_09440.

## Further reactions
* Coproporphyrin III => Fe-coproporphyrin III. Fe-coproporphyrin III + 2 H+ <=> Coproporphyrin III + Fe2+ (R11329, EC 4.99.1.9). Catalysed by protoporphyrin/coproporphyrin ferrochelatase: E3U26_09440.
* Glycine => 5-Aminolevulinate. Succinyl-CoA + Glycine <=> 5-Aminolevulinate + CoA + CO2 (R00830, EC 2.3.1.37). Catalysed by 5-aminolevulinate synthase: hemA (E3U26_20355).
* Siroheme => 12,18-Didecarboxysiroheme. Siroheme <=> 12,18-Didecarboxysiroheme + 2 CO2 (R12000, EC 4.1.1.111). Catalysed by siroheme decarboxylase: E3U26_09920, E3U26_09925, E3U26_09930.
* Cob(I)yrinate a,c diamide => Adenosyl cobyrinate a,c diamide. Cob(I)yrinate a,c diamide + ATP <=> Adenosyl cobyrinate a,c diamide + Triphosphate (R05220, EC 2.5.1.17). Catalysed by cob(I)alamin adenosyltransferase: E3U26_09630; cob(I)alamin adenosyltransferase: cobO.
* Uroporphyrinogen I => Coproporphyrinogen I. Uroporphyrinogen I <=> Coproporphyrinogen I + 4 CO2 (R04972, EC 4.1.1.37). Catalysed by uroporphyrinogen decarboxylase: E3U26_04030.
* Fe2+ => Fe3+. Oxygen + 4 Fe2+ + 4 H+ <=> 4 Fe3+ + 2 H2O (R00078, EC 1.16.3.1). Catalysed by bacterioferritin: bfr (E3U26_10655).
* Heme => Heme O. Heme + H2O + trans,trans-Farnesyl diphosphate <=> Heme O + Diphosphate (R07411, EC 2.5.1.141). Catalysed by heme o synthase: E3U26_19590.
* Heme O => Heme A. Heme O + H2O + 2 Acceptor <=> Heme A + 2 Reduced acceptor (R07412, EC 1.17.99.9). Catalysed by heme a synthase: E3U26_23640.
* Heme => Biliverdin-IX-delta + Fe2+. Heme + 3 Reduced acceptor + 3 Oxygen <=> Biliverdin-IX-delta + CO + Fe2+ + 3 Acceptor + 3 H2O (R11816, EC 1.14.99.58). Catalysed by heme oxygenase (biliverdin-IX-beta and delta-forming): E3U26_03100.
* Heme => Biliverdin-IX-beta + Fe2+. Heme + 3 Reduced acceptor + 3 Oxygen <=> Biliverdin-IX-beta + CO + Fe2+ + 3 Acceptor + 3 H2O (R11817, EC 1.14.99.58). Catalysed by heme oxygenase (biliverdin-IX-beta and delta-forming): E3U26_03100.
* Dihydro-heme d1 => Heme d1. Dihydro-heme d1 + Acceptor <=> Heme d1 + Reduced acceptor (R12698). Catalysed by dihydro-heme d1 dehydrogenase: E3U26_09910.
* Cob(I)alamin => Cobamide coenzyme. ATP + Cob(I)alamin <=> Triphosphate + Cobamide coenzyme (R01492, EC 2.5.1.17). Catalysed by cob(I)alamin adenosyltransferase: E3U26_09630; cob(I)alamin adenosyltransferase: cobO.
* Cobinamide => Adenosyl cobinamide. ATP + Cobinamide <=> Triphosphate + Adenosyl cobinamide (R07268, EC 2.5.1.17). Catalysed by cob(I)alamin adenosyltransferase: E3U26_09630; cob(I)alamin adenosyltransferase: cobO.

## Compounds on the reference map, across all species
L-Glutamate; Heme; Glycine; L-Threonine; Cobamide coenzyme; 5-Aminolevulinate; Bilirubin; Biliverdin; Cytochrome c; Cob(II)alamin; Siroheme; Cob(I)alamin; Porphobilinogen; Aquacob(III)alamin; Hydroxymethylbilane; Uroporphyrinogen III; Protoporphyrinogen IX; Hemoglobin; Chlorophyllide; Protoporphyrin; Precorrin 2; Uroporphyrin III; 4,5-Dioxopentanoate; Cyanocobalamin; Protochlorophyllide; L-Glutamyl-tRNA(Glu); Transferrin[Fe(II)]2; Dimethylbenzimidazole; Transferrin[Fe(III)]2; (R)-1-Aminopropan-2-ol; Coproporphyrinogen III; Aminoimidazole ribotide; Magnesium protoporphyrin; (S)-4-Amino-5-oxopentanoate; D-1-Aminopropan-2-ol O-phosphate; Magnesium protoporphyrin monomethyl ester; N1-(5-Phospho-alpha-D-ribosyl)-5,6-dimethylbenzimidazole; Chlorophyll a; Chlorophyll b; Uroporphyrinogen I; Uroporphyrin I; Coproporphyrinogen I; Coproporphyrin I; Coproporphyrin III; Precorrin 3A; Cobyrinate; Cobinamide; alpha-Ribazole; Coenzyme F430; Sirohydrochlorin; Apoferritin; Apotransferrin; Oxyhemoglobin; Myoglobin; Cytochrome a; Catalase; Peroxidase; (3Z)-Phycocyanobilin; Bilirubin beta-diglucuronide; L-Urobilinogen; I-Urobilinogen; D-Urobilinogen; L-Urobilin; Urobilin; D-Urobilin; Pheophytin a; Bacteriopheophytin; (3Z)-Phycoerythrobilin; (3Z)-Phytochromobilin; Precorrin 6Y; Precorrin 6X; Hydrogenobyrinate; Precorrin 3B; Precorrin 4; Precorrin 8X; Precorrin 5; Hydrogenobyrinate a,c diamide; Cob(II)yrinate a,c diamide; Cob(I)yrinate a,c diamide; Adenosyl cobyrinate a,c diamide; Adenosyl cobyrinate hexaamide; Adenosyl cobinamide; Adenosyl cobinamide phosphate; Adenosine-GDP-cobinamide; Bacteriochlorophyll a; Bacteriochlorophyll b; Cobalt-sirohydrochlorin; Cobalt-precorrin 4; Cobalt-precorrin 6; Cobalt-dihydro-precorrin 6; Cobalt-precorrin 8; 15,16-Dihydrobiliverdin; 13(1)-Hydroxy-magnesium-protoporphyrin IX 13-monomethyl ester; 13(1)-Oxo-magnesium-protoporphyrin IX 13-monomethyl ester; Divinylprotochlorophyllide; Divinyl chlorophyllide a; Divinylchlorophyll a; Zn-Bacteriochlorophyll a; L-Threonine O-3-phosphate; Fe2+; Fe3+; Heme A; Heme O; Cobalt-precorrin 5A; Cobalt-precorrin 5B; Cobalt-precorrin 7; 7(1)-Hydroxychlorophyllide a; Chlorophyllide b; Cobalt-factor III; Pheophorbide a; Red chlorophyll catabolite; Pyropheophorbide a; Primary fluorescent chlorophyll catabolite; 7(1)-Hydroxychlorophyll a; 3-Vinylbacteriochlorophyllide a; 3-Hydroxyethylbacteriochlorophyllide a; 3-Hydroxyethylchlorophyllide a; Bacteriochlorophyllide a; Bacteriochlorophyllide b; 8-Ethyl-12-methyl-3-vinylbacteriochlorophyllide d; Bacteriochlorophyllide d; Bacteriochlorophyllide c; Bacteriochlorophyll d; Bacteriochlorophyll c; Ferritin; 5-Oxo-delta-bilirubin; Geranylgeranyl bacteriochlorophyllide a; Fe-coproporphyrin III; 8,12-Diethyl-3-vinylbacteriochlorophyllide d; 12-Ethyl-8-propyl-3-vinylbacteriochlorophyllide d; 12-Ethyl-8-isobutyl-3-vinylbacteriochlorophyllide d; 8-Ethyl-12-methylbacteriochlorophyllide d; 8,12-Diethylbacteriochlorophyllide d; 12-Ethyl-8-propylbacteriochlorophyllide d; 12-Ethyl-8-isobutylbacteriochlorophyllide d; Geranylgeranyl bacteriochlorophyllide b; Nickel-sirohydrochlorin; Nickel-sirohydrochlorin a,c-diamide; 15,17(3)-Seco-F430-17(3)-acid; Bacteriochlorophyllide e; Biliverdin-IX-delta; Biliverdin-IX-beta; 5-Hydroxybenzimidazole; 12,18-Didecarboxysiroheme; Dihydro-heme d1; Heme d1; 5-Methoxybenzimidazole; 5-Methoxy-6-methylbenzimidazole

## Modules complete in this genome
* Cobalamin biosynthesis, cobyrinate a,c-diamide => cobalamin (M00122)
* Cobalamin biosynthesis, aerobic, uroporphyrinogen III => precorrin 2 => cobyrinate a,c-diamide (M00925)

## Related pathways
* Purine metabolism; Alanine, aspartate and glutamate metabolism; Glycine, serine and threonine metabolism; Riboflavin metabolism
